# Protein homeostasis > ubiquitin-proteasome system > membrane-associated protein degradation > ER-associated protein degradation (ERAD) > substrate extraction > substrate-to-CDC48 bridging factor (PUX1)

Organism: Cucumis sativus L.
Source: MapMan bin assignment (PLAZA 5.0)

Genes assigned to this bin (1):
- CsaV3_6G001200

Identifier: 19.2.4.2.2.1
Parent bin: Protein homeostasis > ubiquitin-proteasome system > membrane-associated protein degradation > ER-associated protein degradation (ERAD) > substrate extraction
